Organism: Ooceraea biroi. Proteins placed by automatic annotation (unreviewed entries).

Member: heparosan-N-sulfate-glucuronate 5-epimerase (EC 5.1.3.17). Genes: X777_00293 (A0A026WTR0)
  [heparosan-N-sulfate](n) = [heparan-N-sulfate](n) [RHEA:20197]
Other members. Genes: X777_03143 (A0A026WPD7)

Pathway: heparin biosynthesis (glycan metabolism) in Ooceraea biroi.
